# Protein homeostasis > protein quality control > ER Quality Control (ERQC) machinery > BiP chaperone system > ERdj3B-BiP-SDF2 chaperone complex

Organism: Acer truncatum
Source: MapMan bin assignment (PLAZA 5.0)

Protein homeostasis > protein quality control > ER Quality Control (ERQC) machinery > BiP chaperone system > ERdj3B-BiP-SDF2 chaperone complex > chaperone component BiP (3):
Atru.chr1.3270, Atru.chr10.2208, Atru.chr2.3351

Protein homeostasis > protein quality control > ER Quality Control (ERQC) machinery > BiP chaperone system > ERdj3B-BiP-SDF2 chaperone complex > co-chaperone component ERdj3a (1):
- Atru.chr5.1042

Protein homeostasis > protein quality control > ER Quality Control (ERQC) machinery > BiP chaperone system > ERdj3B-BiP-SDF2 chaperone complex > component SDF2 (1):
Atru.chr7.2534

Identifier: 19.1.1.2.1
Parent bin: Protein homeostasis > protein quality control > ER Quality Control (ERQC) machinery > BiP chaperone system
Child terms with annotated genes: Protein homeostasis > protein quality control > ER Quality Control (ERQC) machinery > BiP chaperone system > ERdj3B-BiP-SDF2 chaperone complex > chaperone component BiP (3); Protein homeostasis > protein quality control > ER Quality Control (ERQC) machinery > BiP chaperone system > ERdj3B-BiP-SDF2 chaperone complex > co-chaperone component ERdj3a (1); Protein homeostasis > protein quality control > ER Quality Control (ERQC) machinery > BiP chaperone system > ERdj3B-BiP-SDF2 chaperone complex > component SDF2 (1)
